DNA replication in Melissococcus plutonius ATCC 35311

Class: Genetic information processing. Proteins placed by automatic annotation (unreviewed entries).

Member: ribonucleoside-diphosphate reductase (EC 1.17.4.1). Genes: MPTP_0540 (F3Y937), MPTP_0541 (F3Y938)
  a 2'-deoxyribonucleoside 5'-diphosphate + [thioredoxin]-disulfide + H2O = a ribonucleoside 5'-diphosphate + [thioredoxin]-dithiol [RHEA:23252]
